KBase model GCF_000513475.1: genome-scale metabolic model of Candidatus Babela massiliensis

The model has 612 reactions, 636 metabolites and 140 genes. Metabolites by compartment: cytosol 600, extracellular space 36.
The model file names no subsystems; reactions are grouped by the subsystem or pathway that their identifiers have in BiGG, VMH, KEGG or MetaCyc, so a group may be only a fragment of its pathway.

Subsystems (reactions, genes):
- Reactions with no subsystem: 157, 93
- Glycerophospholipid metabolism: 40, 7
- Exchange and demand reactions: 37, 0
- Purine metabolism: 26, 7
- Transport: 23, 4
- Pyrimidine metabolism: 23, 16
- Lipopolysaccharide biosynthesis: 18, 0
- Porphyrin and chlorophyll metabolism: 17, 3
- Ubiquinone and other terpenoid-quinone biosynthesis: 13, 1
- Pantothenate and CoA biosynthesis: 11, 0
- Lipopolysaccharide Biosynthesis / Recycling: 10, 0
- Terpenoid backbone biosynthesis: 10, 0
- Cysteine and methionine metabolism: 9, 1
- Glycolysis / Gluconeogenesis: 8, 3
- Valine, leucine and isoleucine degradation: 8, 1
- Riboflavin metabolism: 8, 0
- Nicotinate and nicotinamide metabolism: 8, 0
- Pentose phosphate pathway: 7, 0
- Glycine, serine and threonine metabolism: 6, 1
- Alanine, aspartate and glutamate metabolism: 6, 2
- Fatty acid biosynthesis: 6, 1
- Arginine and proline metabolism: 5, 0
- Lysine biosynthesis: 5, 0
- Peptidoglycan biosynthesis: 5, 1
- Transport, Inner Membrane: 4, 3
- Glyoxylate and dicarboxylate metabolism: 4, 0
- Histidine metabolism: 4, 0
- Phenylalanine, tyrosine and tryptophan biosynthesis: 4, 0
- Folate biosynthesis: 4, 0
- Thiamine metabolism: 4, 0
- Ascorbate and aldarate metabolism: 4, 0
- Amino sugar and nucleotide sugar metabolism: 4, 0
- Streptomycin biosynthesis: 4, 0
- Nitrogen metabolism: 4, 0
- Transport, extracellular: 3, 1
- Inorganic Ion Transport and Metabolism: 3, 2
- Methane metabolism: 3, 1
- Valine, leucine and isoleucine biosynthesis: 3, 0
- Sulfur metabolism: 3, 0
- Vitamin B6 metabolism: 3, 0
- Pyruvate metabolism: 3, 0
- Tryptophan metabolism: 3, 0
- Cofactor and Prosthetic Group Biosynthesis: 3, 0
- Aminobenzoate degradation: 3, 0
- Starch and sucrose metabolism: 2, 2
- Pentose and glucuronate interconversions: 2, 1
- Glutathione metabolism: 2, 2
- long-chain fatty acid activation: 2, 1
- D-Glutamine and D-glutamate metabolism: 2, 0
- Caffeine metabolism: 2, 0
- Synthesis and degradation of ketone bodies: 2, 0
- Benzoate degradation: 2, 0
- Valine, leucine, and isoleucine metabolism: 2, 0
- superpathway of chorismate metabolism: 2, 0
- Citrate cycle (TCA cycle): 2, 0
- Alternate Carbon Metabolism: 2, 0
- Phenylalanine metabolism: 2, 0
- Taurine and hypotaurine metabolism: 2, 0
- Fatty Acid Degradation: 2, 0
- One carbon pool by folate: 2, 0
- Lipid A-core biosynthesis (E. coli K-12): 2, 0
- Fructose and mannose metabolism: 1, 1
- (aminomethyl)phosphonate degradation: 1, 1
- Transport, Vacuolar: 1, 0
- Peptidoglycan Metabolism: 1, 1
- Transport, periplasmatic: 1, 1
- superoxide radicals degradation: 1, 2
- Lysine degradation: 1, 0
- ATP biosynthesis: 1, 3
- Butanoate metabolism: 1, 1
- Channel-type facilitator: 1, 2
- Nucleotide Metabolism: 1, 1
- Fatty acid activation: 1, 1
- Alanine and Aspartate Metabolism: 1, 0
- Fatty Acid Metabolism: 1, 0
- Fatty acid synthesis: 1, 0
- superpathway of (Kdo)2-lipid A biosynthesis: 1, 0
- Citric Acid Cycle: 1, 0
- Proline Metabolism: 1, 0
- hydrogen oxidation III (anaerobic, NADP): 1, 0
- Glycerolipid metabolism: 1, 0
- 1,2-propanediol biosynthesis from lactate (engineered): 1, 0
- Nucleotides and nucleic acids: 1, 0
- L-proline biosynthesis II (from arginine): 1, 0
- beta-Alanine metabolism: 1, 0
- Fatty acid elongation: 1, 0
- superpathway of purines degradation in plants: 1, 0
- superpathway of branched chain amino acid biosynthesis: 1, 0
- Lipids: 1, 0
- Cell wall biosynthesis: 1, 0
- Biosynthesis of vancomycin group antibiotics: 1, 0
- Tyrosine metabolism: 1, 0
- L-lysine biosynthesis I: 1, 0
- Xylene degradation: 1, 0
- Threonine and Lysine Metabolism: 1, 0
- Propanoate metabolism: 1, 0
- Cell Envelope Biosynthesis: 1, 0
- Pyridoxine Metabolism: 1, 0
- Carbon fixation in photosynthetic organisms: 1, 0
- Biotin metabolism: 1, 0
- superpathway of purine nucleotides de novo biosynthesis II: 1, 0
- Teichoic acid biosynthesis: 1, 0
- D-Alanine metabolism: 1, 0

Biomass reaction GramNegativeBiomass auto biomass: 35.5403 H2O + 40.1102 ATP + 0.00309647 NAD + 0.00309647 NADP + 0.00309647 CoA + 0.00309647 FAD + 0.00309647 Pyridoxal phosphate + 0.00309647 S-Adenosyl-L-methionine + 0.219088 L-Glutamate + 0.00309647 Heme + 0.00309647 Mn2+ + 0.50987 Glycine + 0.00309647 Zn2+ + 0.427934 L-Alanine + 0.135407 GTP + 0.285438 L-Lysine + 0.200831 L-Aspartate + 0.00309647 GSH + 0.00309647 Sulfate + 0.246697 L-Arginine + 0.0841036 CTP + 0.219088 L-Glutamine + 0.179456 L-Serine + 0.00309647 TPP + 0.00309647 Cu2+ + 0.127801 L-Methionine + 0.0908319 UTP + 0.00309647 Ca2+ + 0.0472019 L-Tryptophan + 0.154519 L-Phenylalanine + 0.120677 L-Tyrosine + 0.0761465 L-Cysteine + 0.00309647 Tetrahydrofolate + 0.00309647 Cl- + 0.375389 L-Leucine + 0.0232675 dATP + 0.00309647 Putrescine + 0.0792636 L-Histidine + 0.184355 L-Proline + 0.200831 L-Asparagine + 0.00309647 Co2+ + 0.352233 L-Valine + 0.211073 L-Threonine + 0.00309647 Calomide + 0.00309647 10-Formyltetrahydrofolate + 0.00309647 K+ + 0.00309647 Riboflavin + 0.00878138 dGTP + 0.00309647 Mg + 0.00309647 Spermidine + 0.241799 L-Isoleucine + 0.00309647 5-Methyltetrahydrofolate + 0.00878138 dCTP + 0.0232675 TTP + 0.00309647 Siroheme + 0.0250106 Bactoprenyl diphosphate + 0.00309647 Fe2+ + 0.00309647 fe3 + 0.00309647 ACP + 0.00309647 2-Demethylmenaquinone 8 + 0.0250106 core oligosaccharide lipid A + 0.00309647 Menaquinone 8 + 0.010648 phosphatidylethanolamine dioctadecanoyl + 0.010648 Phosphatidylglycerol dioctadecanoyl + 0.00309647 Ubiquinone-8 + 0.0250106 Peptidoglycan polymer (n subunits) + 0.010648 Diisoheptadecanoylphosphatidylethanolamine + 0.010648 Dianteisoheptadecanoylphosphatidylethanolamine + 0.010648 Diisoheptadecanoylphosphatidylglycerol + 0.010648 Dianteisoheptadecanoylphosphatidylglycerol + 0.010648 Stearoylcardiolipin (B. subtilis) + 0.010648 Isoheptadecanoylcardiolipin (B. subtilis) + 0.010648 Anteisoheptadecanoylcardiolipin (B. subtilis) + Protein biosynthesis + DNA replication + RNA transcription => 40 ADP + 39.9969 Phosphate + 0.484616 PPi + 40 H+ + 0.00309647 Dimethylbenzimidazole + 0.00309647 Cobinamide + Biomass + 0.00309647 apo-ACP + 0.0250106 Peptidoglycan polymer (n-1 subunits)